Prephenate biosynthesis in Proteus columbae

Class: Metabolic intermediate biosynthesis. Proteins placed by automatic annotation (unreviewed entries).

Sub-pathway: prephenate from chorismate
Step 1 of 1: chorismate mutase (EC 5.4.99.5); prephenate dehydratase (EC 4.2.1.51). Genes: pheA (F1325_04720, A0A6I7DAQ3)
  chorismate = prephenate [RHEA:13897]
  prephenate + H(+) = 3-phenylpyruvate + CO2 + H2O [RHEA:21648]

Not placed at a step:
Other members. Genes: tyrA (F1325_04710, A0A6I7D4S5)
